XMP biosynthesis via salvage pathway in Pseudodesulfovibrio mercurii

Class: Purine metabolism. Proteins placed by automatic annotation (unreviewed entries).

Other members. Genes: DND132_0595 (F0JG63)
